Staphyloxanthin biosynthesis in Halobacillus faecis

Class: Carotenoid biosynthesis. Proteins placed by automatic annotation (unreviewed entries).

Other members. Genes: crtO (HFA01_09970, A0A511WNT3)
